Pathway: beta-Lactam resistance - Crateriforma spongiae
KEGG pathway cspn01501
Organism: Crateriforma spongiae (Prokaryotes > Bacteria > Planctomycetota > Crateriforma)
Genes are placed on KEGG's reference pathway by orthology. The organism may not use every step.
Only part of this genome's gene assignments is listed here.
Class: Human Diseases > Drug resistance: antimicrobial

## Interactions and regulation (reference wiring, genes placed by orthology)
  beta-Lactam antibiotics inhibits ACLV6H_26065 [acrA].

## Genes
  ACLV6H_26065: efflux RND transporter periplasmic adaptor subunit [K03585]
